2528037.3 (emmamglass/ProbioticsAndWomensHealth): Starch and sucrose metabolism
Organism: Eikenella exigua
3 reactions and 3 genes.
The model file names no subsystems; reactions are grouped by the subsystem or pathway that their identifiers have in BiGG, VMH, KEGG or MetaCyc, so a group may be only a fragment of its pathway.
Identifiers like dej:AWY79_16105 are KEGG genes, often of other species, which seem to stand in for this genome's matching genes.

- beta-D-Glucose 1-phosphate <-> beta-D-Glucose 6-phosphate in the cytosol. beta-D-Glucose 1-phosphate 1,6-phosphomutase (EC 5.4.2.6), encoded by dej:AWY79_16105.
- FRUCTOSE + ATP <-> ADP + H+ + 6-O-phosphonato-beta-D-fructofuranose in the cytosol. Hexokinase (EC 2.7.1.1, 2.7.1.4), encoded by eex:EZJ17_04320.
- UDPglucuronate <-> UDPgalacturonate in the cytosol. UDP glucuronic epimerase (EC 5.1.3.6), encoded by deo:CAY53_10930.

Genes: dej:AWY79_16105, eex:EZJ17_04320, deo:CAY53_10930